Lipid metabolism > glycerolipid metabolism
Arabidopsis thaliana, MapMan bin assignment (MapMan store resource 532)

Identifier: 5.2
Parent bin: Lipid metabolism
Child terms with annotated genes: Lipid metabolism > glycerolipid metabolism > phosphatidate biosynthesis (26); Lipid metabolism > glycerolipid metabolism > glycerolipid degradation (73); Lipid metabolism > glycerolipid metabolism > diacylglycerol biosynthesis (8); Lipid metabolism > glycerolipid metabolism > triacylglycerol biosynthesis (5); Lipid metabolism > glycerolipid metabolism > phosphatidylethanolamine biosynthesis (16); Lipid metabolism > glycerolipid metabolism > phosphatidylcholine biosynthesis (18); Lipid metabolism > glycerolipid metabolism > phosphatidylserine biosynthesis (1); Lipid metabolism > glycerolipid metabolism > phosphatidylglycerol biosynthesis (10); Lipid metabolism > glycerolipid metabolism > cardiolipin biosynthesis (2)

Lipid metabolism > glycerolipid metabolism > phosphatidate biosynthesis (26):
At1g78690p AT3G07690 ATS1 ATS2 DGK1 DGK2 DGK3 DGK4 DGK5 DGK6 DGK7 GLY1 GPAT1 GPAT2 GPAT3 GPAT4 GPAT5 GPAT6 GPAT7 GPAT8 GPAT9 GPDHC1 LPAT2 LPAT3 LPAT4
LPAT5

Lipid metabolism > glycerolipid metabolism > glycerolipid degradation (73):
AT1G02660 AT1G06250 AT1G11090 AT1G33270 AT1G51440 AT1G56630 AT1G61850 AT1G77420 AT2G30550 AT2G31100 AT2G31690 AT2G39400 AT2G39410 AT2G39420 AT2G42690 AT2G47630 AT3G07690 AT3G14360 AT3G55180 AT3G55190 AT3G61680 AT3G62590 AT3G62860 AT5G16120 AT5G42930
AT5G43590 AT5G67050 DAD1 DGL DLAH DSEL GPDHC1 GPP1 GS1 LIP1 MPL1 NHO1 NPC1 NPC2 NPC3 NPC4 NPC5 NPC6 PLA-I{beta]2 PLA-I{gamma}1 PLA2-ALPHA PLA2-BETA PLA2-DELTA PLA2-GAMMA PLA2A
PLDALPHA1 PLDALPHA2 PLDALPHA3 PLDBETA2 PLDDELTA PLDEPSILON PLDGAMMA1 PLDGAMMA2 PLDGAMMA3 PLDP1 PLDP2 PLP1 PLP4 PLP5 PLP6 PLP8 PLP9 pPLAIIIbeta SDP1 SDP1-LIKE SDP6 SGR2 TLL1

Lipid metabolism > glycerolipid metabolism > diacylglycerol biosynthesis (8):
LPP2, LPP3, LPP4, LPPbeta, LPPepsilon1, LPPepsilon2, LPPgamma, PAP1

Lipid metabolism > glycerolipid metabolism > triacylglycerol biosynthesis (5):
- AT3G44830 (Lecithin:cholesterol acyltransferase family protein)
- DGAT2 (diacylglycerol acyltransferase family)
- DGAT3 (diacylglycerol acyltransferase)
- PDAT (phospholipid:diacylglycerol acyltransferase)
- TAG1 (membrane bound O-acyl transferase (MBOAT) family protein)

Lipid metabolism > glycerolipid metabolism > phosphatidylethanolamine biosynthesis (16):
- PSD3 (phosphatidylserine decarboxylase 3)
- DGS1 (dgd1 suppressor 1)
- emb1187 (Protein kinase superfamily protein)
- AT5G13070 (MSF1-like family protein)
- AT1G22520 (MICOS complex subunit Mic10-like protein (DUF543))
- EMB1075 (Pyridoxal phosphate (PLP)-dependent transferases superfamily protein)
- AT4G33100 (protein phosphatase)
- AAPT2 (aminoalcoholphosphotransferase)
- AT2G45670 (calcineurin B subunit-like protein)
- AAPT1 (aminoalcoholphosphotransferase 1)
- PSD2 (phosphatidylserine decarboxylase 2)
- AT1G72170 (MICOS complex subunit, putative (DUF543))
- PECT1 (phosphorylethanolamine cytidylyltransferase 1)
- AT1G80950 (Phospholipid/glycerol acyltransferase family protein)
- AT4G39690 (MICOS complex subunit)
- PSD1 (phosphatidylserine decarboxylase 1)

Lipid metabolism > glycerolipid metabolism > phosphatidylcholine biosynthesis (18):
- AAPT1 (aminoalcoholphosphotransferase 1)
- AAPT2 (aminoalcoholphosphotransferase)
- AT1G73600 (S-adenosyl-L-methionine-dependent methyltransferases superfamily protein)
- AT1G74320 (Protein kinase superfamily protein)
- AT3G15830 (phosphatidic acid phosphatase-related / PAP2-like protein)
- AT4G09760 (Protein kinase superfamily protein)
- AT4G29530 (Pyridoxal phosphate phosphatase-related protein)
- CCT1 (phosphorylcholine cytidylyltransferase)
- CCT2 (phosphorylcholine cytidylyltransferase2)
- CK1
- LPLAT1 (MBOAT (membrane bound O-acyl transferase) family protein)
- LPLAT2 (MBOAT (membrane bound O-acyl transferase) family protein)
- PEPC1 (Pyridoxal phosphate phosphatase-related protein)
- PLMT (phospholipid N-methyltransferase)
- PMEAMT (S-adenosyl-L-methionine-dependent methyltransferases superfamily protein)
- PS2
- ROD1 (phosphatidic acid phosphatase-related / PAP2-like protein)
- XPL1 (S-adenosyl-L-methionine-dependent methyltransferases superfamily protein)

Lipid metabolism > glycerolipid metabolism > phosphatidylserine biosynthesis (1):
- PSS1 (phosphatidyl serine synthase family protein)

Lipid metabolism > glycerolipid metabolism > phosphatidylglycerol biosynthesis (10):
AT3G58830 CDS1 PGPS2 CDS2 AT4G26770 AT2G35680 CDS5 CDS4 PGP1 AT5G56610

Lipid metabolism > glycerolipid metabolism > cardiolipin biosynthesis (2):
CLS, AT4G24160
